Saccharomyces cerevisiae YJM1199

Carbohydrate-active enzymes of this genome, by CAZy family (locus or protein name [GenBank protein]).
Taxonomy ID: 1294335
Lineage: cellular organisms; Eukaryota; Opisthokonta; Fungi; Dikarya; Ascomycota; saccharomyceta; Saccharomycotina; Saccharomycetes; Saccharomycetales; Saccharomycetaceae; Saccharomyces; Saccharomyces cerevisiae
Glycoside Hydrolases (GH) in 52 proteins; GlycosylTransferases (GT) in 66 proteins; Carbohydrate Esterases (CE) in 2 proteins; Auxiliary Activitys (AA) in 6 proteins; Carbohydrate-Binding Modules (CBM) in 15 proteins

GH5
  H783_YJM1199B00167 [AJP96583.1]
  H783_YJM1199I00184 [AJR43771.1]
  H783_YJM1199O00355 (Spr1) [AJT89269.1]
  H783_YJM1199L05128 (Exg1) [AJV48154.1]
  H783_YJM1199D00489 (Exg2) [AJU83894.1]
GH13
  H783_YJM1199B00411 (Mal32) [AJP96816.1]
  H783_YJM1199I00004 (Ima3) [AJR43612.1]
  H783_YJM1199G00551 (Ima1) [AJR94694.1]
GH13+GH133
  H783_YJM1199P00459 (Gdb1) [AJW12336.1]
GH15
  H783_YJM1199I00079 (Sga1) [AJR43678.1]
GH16
  H783_YJM1199G00402 (Skn1) [AJR94558.1]
  H783_YJM1199G00454 (Crh1) [AJR94603.1]
  H783_YJM1199P00432 (Kre6) [AJW12311.1]
GH17
  H783_YJM1199G00543 (Scw4) [AJR94686.1]
  H783_YJM1199G00230 (Scw11) [AJR94402.1]
  H783_YJM1199G00546 (Bgl2) [AJR94689.1]
  H783_YJM1199M00464 (Scw10) [AJS78349.1]
GH18
  H783_YJM1199D00598 (Cts2) [AJU83994.1]
GH18+CBM19
  H783_YJM1199L05115 (Cts1) [AJV48141.1]
GH28
  H783_YJM1199J00365 (Pgu1) [AJR66110.1]
GH31
  H783_YJM1199B00339 (Rot2) [AJP96749.1]
GH37
  H783_YJM1199B00112 (Nth2) [AJP96533.1]
  H783_YJM1199D00237 (Nth1) [AJU83664.1]
GH38
  H783_YJM1199G00104 (Ams1) [AJR94291.1]
GH47
  H783_YJM1199J00344 (Mns1) [AJR66090.1]
  H783_YJM1199L00117 (Mnl2) [AJV47950.1]
  H783_YJM1199H00265 (Mnl1) [AJV28175.1]
GH63
  H783_YJM1199G00231 (Cwh41) [AJR94403.1]
GH65
  H783_YJM1199P00303 (Ath1) [AJW12194.1]
GH72
  H783_YJM1199M00367 (Gas3) [AJS78257.1]
  H783_YJM1199O00029 (Gas4) [AJT88975.1]
  H783_YJM1199O00133 (Gas5) [AJT89069.1]
GH72+CBM43
  H783_YJM1199M00466 (Gas1) [AJS78351.1]
  H783_YJM1199L05173 (Gas2) [AJV48189.1]
GH76
  H783_YJM1199K00176 (Dcw1) [AJS41238.1]
  H783_YJM1199M00391 (Dfg5) [AJS78281.1]
GH81
  H783_YJM1199N00398 (Dse4) [AJT15708.1]
  H783_YJM1199L00197 (Acf2) [AJV48024.1]
GH132
  H783_YJM1199I00053 (Sim1) [AJR43655.1]
  H783_YJM1199J00097 (Nca3) [AJR65873.1]
  H783_YJM1199K00266 (Uth1) [AJS41319.1]
  H783_YJM1199M00399 [AJS78288.1]
  H783_YJM1199N00259 (Sun4) [AJT15585.1]
GHnc
  H783_YJM1199B00190 (Ecm33) [AJP96605.1]
  H783_YJM1199C00024 (Sps22) [AJQ39021.1]
  H783_YJM1199M00347 [AJS78238.1]
  H783_YJM1199D00291 (Pst1) [AJU83712.1]
  H783_YJM1199D00743 (Sps2) [AJU84133.1]
GT1
  H783_YJM1199B00183 (Alg14) [AJP96598.1]
  H783_YJM1199G00211 (Alg13) [AJR94386.1]
  H783_YJM1199L05025 (Atg26) [AJV48056.1]
GT2
  H783_YJM1199B00133 (Chs3) [AJP96553.1]
  H783_YJM1199B00148 (Chs2) [AJP96566.1]
  H783_YJM1199N00136 (Chs1) [AJT15469.1]
  H783_YJM1199P00458 (Dpm1) [AJW12335.1]
  H783_YJM1199P00053 (Alg5) [AJW11956.1]
GT3
  H783_YJM1199F00082 (Gsy1) [AJU39132.1]
  H783_YJM1199L05088 (Gsy2) [AJV48115.1]
GT4
  H783_YJM1199G00192 (Alg2) [AJR94371.1]
  H783_YJM1199N00276 (Alg11) [AJT15600.1]
  H783_YJM1199P00105 (Spt14) [AJW12005.1]
GT8
  H783_YJM1199J00076 (Glg2) [AJR65852.1]
  H783_YJM1199O00481 (Gnt1) [AJT89384.1]
GT15
  H783_YJM1199B00309 (Ktr4) [AJP96721.1]
  H783_YJM1199B00317 (Ktr3) [AJP96729.1]
  H783_YJM1199I00094 (Ktr7) [AJR43690.1]
  H783_YJM1199J00074 (Yur1) [AJR65850.1]
  H783_YJM1199K00284 (Ktr2) [AJS41336.1]
  H783_YJM1199N00299 (Ktr5) [AJT15619.1]
  H783_YJM1199O00266 (Ktr1) [AJT89188.1]
  H783_YJM1199D00706 (Kre2) [AJU84098.1]
  H783_YJM1199P00226 (Ktr6) [AJW12121.1]
GT20
  H783_YJM1199B00237 (Tps1) [AJP96650.1]
  H783_YJM1199M00417 (Tps3) [AJS78304.1]
  H783_YJM1199M00034 (Tsl1) [AJS77957.1]
  H783_YJM1199D00312 (Tps2) [AJU83731.1]
GT22
  H783_YJM1199G00116 (Gpi10) [AJR94303.1]
  H783_YJM1199N00113 (Alg9) [AJT15446.1]
  H783_YJM1199N00358 (Alg12) [AJT15672.1]
  H783_YJM1199O00313 (Smp3) [AJT89229.1]
GT24
  H783_YJM1199O00494 (Kre5) [AJT89397.1]
GT32
  H783_YJM1199B00271 (Csh1) [AJP96683.1]
  H783_YJM1199J00290 (Hoc1) [AJR66039.1]
  H783_YJM1199G00220 (Och1) [AJR94393.1]
  H783_YJM1199P00222 (Sur1) [AJW12118.1]
GT33
  H783_YJM1199B00223 (Alg1) [AJP96636.1]
GT34
  H783_YJM1199J00033 (Mnn11) [AJR65812.1]
  H783_YJM1199D00473 (Mnn10) [AJU83878.1]
GT35
  H783_YJM1199P00435 (Gph1) [AJW12313.1]
GT39
  H783_YJM1199A00041 (Pmt2) [AJO94994.1]
  H783_YJM1199J00357 (Pmt4) [AJR66103.1]
  H783_YJM1199G00464 (Pmt6) [AJR94612.1]
  H783_YJM1199O00482 (Pmt3) [AJT89385.1]
  H783_YJM1199D00147 (Pmt5) [AJU83581.1]
  H783_YJM1199D00146 (Pmt1) [AJU83580.1]
GT48
  H783_YJM1199G00290 (Gsc2) [AJR94458.1]
  H783_YJM1199M00465 (Fks3) [AJS78350.1]
  H783_YJM1199L05172 (Fks1) [AJV48188.1]
GT50
  H783_YJM1199J00233 (Gpi14) [AJR65989.1]
GT57
  H783_YJM1199O00234 (Alg8) [AJT89159.1]
  H783_YJM1199O00167 (Alg6) [AJT89099.1]
GT58
  H783_YJM1199B00028 (Alg3) [AJP96456.1]
GT59
  H783_YJM1199G00494 (Die2) [AJR94639.1]
GT62
  H783_YJM1199M00017 (Van1) [AJS77942.1]
  H783_YJM1199E00040 (Anp1) [AJU43481.1]
  H783_YJM1199P00229 (Mnn9) [AJW12124.1]
GT66
  H783_YJM1199G00235 (Stt3) [AJR94407.1]
GT71
  H783_YJM1199B00125 (Mnn2) [AJP96545.1]
  H783_YJM1199I00161 (Mnt3) [AJR43751.1]
  H783_YJM1199J00030 (Mnn5) [AJR65809.1]
  H783_YJM1199G00004 (Mnt2) [AJR94198.1]
  H783_YJM1199N00391 (Mnt4) [AJT15702.1]
  H783_YJM1199E00080 (Mnn1) [AJU43514.1]
GT76
  H783_YJM1199B00115 (Gpi18) [AJP96536.1]
CE4
  H783_YJM1199L05138 (Cda2) [AJV48162.1]
  H783_YJM1199L05136 (Cda1) [AJV48160.1]
AA1
  H783_YJM1199M00201 (Fet3) [AJS78103.1]
  H783_YJM1199F00020 (Fet5) [AJU39079.1]
  H783_YJM1199D00728 (Gmc1) [AJU84120.1]
AA6
  H783_YJM1199B00162 (Rfs1) [AJP96579.1]
  H783_YJM1199C00069 (Ycp4) [AJQ39063.1]
  H783_YJM1199D00266 (Pst2) [AJU83691.1]
CBM18+GH16
  H783_YJM1199E00036 (Utr2) [AJU43477.1]
  H783_YJM1199L05047 (Crr1) [AJV48078.1]
CBM21
  H783_YJM1199I00131 (Pig2) [AJR43724.1]
  H783_YJM1199E00144 (Gip2) [AJU43571.1]
  H783_YJM1199O00342 (Gac1) [AJT89257.1]
  H783_YJM1199L05104 (Pig1) [AJV48130.1]
CBM48
  H783_YJM1199G00051 (Sip2) [AJR94244.1]
  H783_YJM1199N00153 (Mdg1) [AJT15485.1]
  H783_YJM1199E00112 (Gal83) [AJU43543.1]
  H783_YJM1199H00205 (Crp1) [AJV28118.1]
  H783_YJM1199P00094 (Uip4) [AJW11995.1]
CBM48+GH13
  H783_YJM1199E00069 (Glc3) [AJU43505.1]